Organism: Medicago truncatula
Source: MapMan bin assignment (PLAZA 5.0)

Cytoplasm-localized complex (12):
Medtr3g071740, Medtr3g104710, Medtr7g070050, Medtr4g014460, Medtr1g016480, Medtr2g040500, Medtr3g090980, Medtr5g030500, Medtr1g028380, Medtr8g027805, Medtr1g015110, Medtr5g083270

Recruitment factor (6):
Medtr1g031650, Medtr2g011590, Medtr3g067585, Medtr4g084280, Medtr6g069470, Medtr8g107340

Regulatory phosphatase positive regulator (5):
Medtr2g087460, Medtr2g087430, Medtr1g105360, Medtr2g087390, Medtr2g087470

Plasma membrane-localized (1):
Medtr5g005440

MapMan bin: Phytohormone action > abscisic acid > perception and signalling > receptor activities
Identifier: 11.1.2.1
Parent bin: Phytohormone action > abscisic acid > perception and signalling
Child terms with annotated genes: Phytohormone action > abscisic acid > perception and signalling > receptor activities > cytoplasm-localized receptor complex (12); Phytohormone action > abscisic acid > perception and signalling > receptor activities > recruitment factor (CAR) (6); Phytohormone action > abscisic acid > perception and signalling > receptor activities > regulatory phosphatase positive regulator (EAR1) (5); Phytohormone action > abscisic acid > perception and signalling > receptor activities > plasma membrane-localized receptor (GTG) (1)
